MapMan bin: Lipid metabolism > glycerolipid biosynthesis > phosphatidylethanolamine > mitochondrial phosphatidylserine decarboxylation pathway > membrane juxtaposition-dependent route
Species: Micromonas commoda
Database: MapMan bin assignment (PLAZA 5.0)
Identifier: 5.2.4.3.2
Parent bin: Lipid metabolism > glycerolipid biosynthesis > phosphatidylethanolamine > mitochondrial phosphatidylserine decarboxylation pathway
Child terms with annotated genes: Lipid metabolism > glycerolipid biosynthesis > phosphatidylethanolamine > mitochondrial phosphatidylserine decarboxylation pathway > membrane juxtaposition-dependent route > MICOS complex (2)

Lipid metabolism > glycerolipid biosynthesis > phosphatidylethanolamine > mitochondrial phosphatidylserine decarboxylation pathway > membrane juxtaposition-dependent route > MICOS complex (2):
- MCO12G391
- MCO07G292
